Organism: Bremerella volcania. Proteins placed by automatic annotation (unreviewed entries).

Member: preQ1 synthase (EC 1.7.1.13). Genes: queF (Pan97_09010, A0A518C3U7)
  7-aminomethyl-7-carbaguanine + 2 NADP(+) = 7-cyano-7-carbaguanine + 2 NADPH + 3 H(+) [RHEA:13409]
Member: tRNA-guanosine(34) preQ1 transglycosylase (EC 2.4.2.29). Genes: tgt (Pan97_19040, A0A518C6P9)
  7-aminomethyl-7-carbaguanine + guanosine(34) in tRNA = 7-aminomethyl-7-carbaguanosine(34) in tRNA + guanine [RHEA:24104]
Member: S-adenosylmethionine:tRNA ribosyltransferase-isomerase (EC 2.4.99.17). Genes: queA (Pan97_33180, A0A518CAL3)
  7-aminomethyl-7-carbaguanosine(34) in tRNA + S-adenosyl-L-methionine = epoxyqueuosine(34) in tRNA + adenine + L-methionine + 2 H(+) [RHEA:32155]

Pathway: tRNA-queuosine biosynthesis (trna modification) in Bremerella volcania.
